UDP-alpha-D-glucuronate biosynthesis in Microbacterium trichothecenolyticum

Class: Nucleotide-sugar biosynthesis. Proteins placed by automatic annotation (unreviewed entries).

Sub-pathway: UDP-alpha-D-glucuronate from UDP-alpha-D-glucose
Step 1 of 1: UDP-glucose 6-dehydrogenase (EC 1.1.1.22). Genes: tuaD_2 (RS82_03433, A0A0M2H354), tuaD_1 (RS82_02304, A0A0M2HC66)
  UDP-alpha-D-glucose + 2 NAD(+) + H2O = UDP-alpha-D-glucuronate + 2 NADH + 3 H(+) [RHEA:23596]
